EMBL GEMs Pseudoalteromonas tunicata D2: Nucleotides
Organism: Pseudoalteromonas tunicata D2
3 reactions and 3 genes.
The model file names no subsystems; reactions are grouped by the subsystem or pathway that their identifiers have in BiGG, VMH, KEGG or MetaCyc, so a group may be only a fragment of its pathway.

1. Adenylate kinase (CPK1)
   CMP + CTP ⇌ 2 CDP  (cytosol)
   Genes: WP_009837174.1

2. Adenylate kinase (CYTK2_1)
   CTP + DCMP ⇌ CDP + DCDP  (cytosol)
   Genes: WP_009837174.1

3. Sulfate adenylyltransferase (SADT), EC 2.7.7.4
   ATP + H+ + Sulfate → Adenosine 5'-phosphosulfate + Diphosphate  (cytosol)
   Genes: WP_009839205.1 and WP_009839206.1